Siroheme biosynthesis in Swingsia samuiensis

Class: Porphyrin-containing compound metabolism. Proteins placed by automatic annotation (unreviewed entries).

Sub-pathway: sirohydrochlorin from precorrin-2
Step 1 of 1: precorrin-2 dehydrogenase (EC 1.3.1.76). Genes: cobA (E3D00_09185, A0A4Y6UMW0)
  precorrin-2 + NAD(+) = sirohydrochlorin + NADH + 2 H(+) [RHEA:15613]
